Organism: Oryza sativa ssp. indica
Source: MapMan bin assignment (PLAZA 5.0)

Genes assigned to this bin (3):
- OsR498G0100484700.01
- OsR498G0203216700.01
- OsR498G0917705000.01

MapMan bin: RNA processing > ribonuclease activities > endoribonuclease (RNase Z)
Identifier: 16.6.1
Parent bin: RNA processing > ribonuclease activities
